Organism: Acinetobacter guerrae. Proteins placed by automatic annotation (unreviewed entries).

Sub-pathway: adenosylcobalamin from cob(II)yrinate a,c-diamide
Step 2 of 7: corrinoid adenosyltransferase (EC 2.5.1.17). Genes: D7V21_06340 (A0A3A8ELJ6)
  2 cob(II)alamin + reduced [electron-transfer flavoprotein] + 2 ATP = 2 adenosylcob(III)alamin + 2 triphosphate + oxidized [electron-transfer flavoprotein] + 3 H(+) [RHEA:28671]
  2 cob(II)yrinate a,c diamide + reduced [electron-transfer flavoprotein] + 2 ATP = 2 adenosylcob(III)yrinate a,c-diamide + 2 triphosphate + oxidized [electron-transfer flavoprotein] + 3 H(+) [RHEA:11528]
Step 5 of 7: adenosylcobinamide-phosphate guanylyltransferase (EC 2.7.7.62); adenosylcobinamide kinase (EC 2.7.1.156). Genes: D7V21_15975 (A0A3A8E8E1)
  adenosylcob(III)inamide phosphate + GTP + H(+) = adenosylcob(III)inamide-GDP + diphosphate [RHEA:22712]
  adenosylcob(III)inamide + ATP = adenosylcob(III)inamide phosphate + ADP + H(+) [RHEA:15769]
  adenosylcob(III)inamide + GTP = adenosylcob(III)inamide phosphate + GDP + H(+) [RHEA:15765]
Step 7 of 7: adenosylcobinamide-GDP ribazoletransferase (EC 2.7.8.26). Genes: cobS (D7V21_15990, A0A3A8ENF7)
  alpha-ribazole 5'-phosphate + adenosylcob(III)inamide-GDP = adenosylcob(III)alamin 5'-phosphate + GMP + H(+) [RHEA:23560]
  alpha-ribazole + adenosylcob(III)inamide-GDP = adenosylcob(III)alamin + GMP + H(+) [RHEA:16049]

Sub-pathway: precorrin-2 from uroporphyrinogen III
Step 1 of 1: uroporphyrinogen-III C-methyltransferase (EC 2.1.1.107); precorrin-2 dehydrogenase (EC 1.3.1.76); sirohydrochlorin ferrochelatase (EC 4.99.1.4). Genes: cobA (D7V21_12585, A0A3A8EAA8)
  uroporphyrinogen III + 2 S-adenosyl-L-methionine = precorrin-2 + 2 S-adenosyl-L-homocysteine + H(+) [RHEA:32459]
  precorrin-2 + NAD(+) = sirohydrochlorin + NADH + 2 H(+) [RHEA:15613]
  siroheme + 2 H(+) = sirohydrochlorin + Fe(2+) [RHEA:24360]

Not placed at a step:
Other members. Genes: cobQ (D7V21_01495, A0A3A8EQ73)

Pathway: adenosylcobalamin biosynthesis (cofactor biosynthesis) in Acinetobacter guerrae.
